A KEGG organism pathway
Organism: Sulfurospirillum diekertiae SL2-1 (Prokaryotes > Bacteria > Campylobacterota > Sulfurospirillum)
The steps and any description are KEGG's general ones. This genome's genes are matched to them by orthology.

[Reactions]
Succinate <=> Fumarate. Quinone + Succinate <=> Hydroquinone + Fumarate (R02164, EC 1.3.5.1). Catalysed by succinate dehydrogenase flavoprotein subunit: Sdiek1_0506; succinate dehydrogenase iron-sulfur subunit: Sdiek1_0827; succinate dehydrogenase cytochrome b subunit: Sdiek1_0828, Sdiek1_1388; succinate dehydrogenase iron-sulfur subunit: Sdiek1_0507; succinate dehydrogenase subunit C: Sdiek1_0505.
Pyruvate => (S)-2-Acetolactate. (S)-2-Acetolactate + CO2 <=> 2 Pyruvate (R00226, EC 2.2.1.6). Catalysed by acetolactate synthase I/II/III large subunit: Sdiek1_1696, Sdiek1_2299; acetolactate synthase I/III small subunit: Sdiek1_1697.
Pyruvate => Acetyl-CoA. 2 Reduced ferredoxin + Acetyl-CoA + CO2 + 2 H+ <=> 2 Oxidized ferredoxin + Pyruvate + CoA (R01196, EC 1.2.7.1, 1.2.7.11). Catalysed by 2-oxoglutarate/2-oxoacid ferredoxin oxidoreductase subunit alpha: Sdiek1_1491; 2-oxoglutarate/2-oxoacid ferredoxin oxidoreductase subunit beta: Sdiek1_1492; pyruvate-ferredoxin/flavodoxin oxidoreductase: Sdiek1_2447.

The pathway described above: Butanoate metabolism - Sulfurospirillum diekertiae SL2-1
KEGG pathway suls00650
Class: Metabolism > Carbohydrate metabolism
